Pathway: Polyketide sugar unit biosynthesis - Alistipes ihumii
KEGG pathway aiu00523
Organism: Alistipes ihumii (Prokaryotes > Bacteria > Bacteroidota > Alistipes)
Projected from a reference pathway through KEGG orthologs, so not all of it need apply to this organism.
Class: Metabolism > Metabolism of terpenoids and polyketides

dTDP-L-Rha biosynthesis, Glc-1P => dTDP-L-Rha (module M00793, complete in this genome):
1) D-Glucose 1-phosphate => dTDP-glucose. dTTP + D-Glucose 1-phosphate <=> Diphosphate + dTDP-glucose (R02328, EC 2.7.7.24). Catalysed by glucose-1-phosphate thymidylyltransferase: rfbA (NQ491_07335), rfbA (NQ491_07750).
2) dTDP-glucose => dTDP-4-oxo-6-deoxy-D-glucose. dTDP-glucose <=> dTDP-4-oxo-6-deoxy-D-glucose + H2O (R06513, EC 4.2.1.46). Catalysed by dTDP-glucose 4,6-dehydratase: rfbB (NQ491_07350), rfbB (NQ491_07735), rfbB (NQ491_11020).
3) dTDP-4-oxo-6-deoxy-D-glucose <=> dTDP-4-dehydro-beta-L-rhamnose (R06514, EC 5.1.3.13). Catalysed by dTDP-4-dehydrorhamnose 3,5-epimerase: rfbC (NQ491_07340), rfbC (NQ491_07745), rfbC (NQ491_11040).
4) dTDP-4-dehydro-beta-L-rhamnose => dTDP-L-rhamnose. dTDP-L-rhamnose + NADP+ <=> dTDP-4-dehydro-beta-L-rhamnose + NADPH + H+ (R02777, EC 1.1.1.133). Catalysed by dTDP-4-dehydrorhamnose reductase: NQ491_07685, rfbD (NQ491_07740), rfbD (NQ491_11035).

Further reactions:
* dTDP-6-deoxy-beta-L-talose <=> dTDP-L-rhamnose (R10279, EC 5.1.3.25). Catalysed by dTDP-L-rhamnose 4-epimerase: NQ491_07390.

Modules complete in this genome:
* dTDP-L-Rha biosynthesis, Glc-1P => dTDP-L-Rha (M00793)
